Organism: Tarenaya hassleriana
Source: MapMan bin assignment (PLAZA 5.0)

Histone (19):
THA.LOC104798868, THA.LOC104799890, THA.LOC104799979, THA.LOC104800645, THA.LOC104802812, THA.LOC104803165, THA.LOC104805846, THA.LOC104809198, THA.LOC104809281, THA.LOC104813407, THA.LOC104816917, THA.LOC104817892, THA.LOC104818042, THA.LOC104821700, THA.LOC104821719, THA.LOC104824182, THA.LOC104824397, THA.LOC104826342, THA.LOC104827005

Histone (12):
THA.LOC104806577, THA.LOC104800646, THA.LOC104799462, THA.LOC104826395, THA.LOC104799465, THA.LOC104799524, THA.LOC104826343, THA.LOC104810816, THA.LOC104823425, THA.LOC104814861, THA.LOC104814858, THA.LOC104810811

Histone (13):
THA.LOC104825209, THA.LOC104809355, THA.LOC104801686, THA.LOC104823723, THA.LOC104819296, THA.LOC104811393, THA.LOC104804166, THA.LOC104798809, THA.LOC104809364, THA.LOC104809805, THA.LOC104816884, THA.LOC104811155, THA.LOC104813798

Histone (9):
THA.LOC104799451 THA.LOC104799452 THA.LOC104800649 THA.LOC104800706 THA.LOC104814873 THA.LOC104815762 THA.LOC104815795 THA.LOC104826335 THA.LOC104826344

MapMan bin: Chromatin organisation > chromatin structure > DNA wrapping
Identifier: 12.1.1
Parent bin: Chromatin organisation > chromatin structure
Child terms with annotated genes: Chromatin organisation > chromatin structure > DNA wrapping > histone (H2A) (19); Chromatin organisation > chromatin structure > DNA wrapping > histone (H2B) (12); Chromatin organisation > chromatin structure > DNA wrapping > histone (H3) (13); Chromatin organisation > chromatin structure > DNA wrapping > histone (H4) (9)
